EMBL GEMs Roseovarius nubinhibens ISM: Pentose phosphate pathway
Organism: Roseovarius nubinhibens ISM
11 reactions and 9 genes.
The model file names no subsystems; reactions are grouped by the subsystem or pathway that their identifiers have in BiGG, VMH, KEGG or MetaCyc, so a group may be only a fragment of its pathway.

1. Sedoheptulose 1,7-bisphosphate D-glyceraldehyde-3-phosphate-lyase (FBA3), EC 4.1.2.13
   Sedoheptulose 1,7-bisphosphate <-> Dihydroxyacetone phosphate + D-Erythrose 4-phosphate  (cytosol)
   Genes: WP_009812957.1

2. Transaldolase (TALA), EC 2.2.1.2
   Glyceraldehyde 3-phosphate + Sedoheptulose 7-phosphate <-> D-Erythrose 4-phosphate + D-Fructose 6-phosphate  (cytosol)
   Genes: WP_009812720.1

3. Transketolase (TKT2), EC 2.2.1.1
   D-Erythrose 4-phosphate + D-Xylulose 5-phosphate <-> D-Fructose 6-phosphate + Glyceraldehyde 3-phosphate  (cytosol)
   Genes: WP_009814679.1

4. Transketolase (TKT1), EC 2.2.1.1
   Alpha-D-Ribose 5-phosphate + D-Xylulose 5-phosphate <-> Glyceraldehyde 3-phosphate + Sedoheptulose 7-phosphate  (cytosol)
   Genes: WP_009814679.1

5. Beta-D-Glucose-6-phosphate NADP+ 1-oxoreductase (G6PBDH), EC 1.1.1.49
   Nicotinamide adenine dinucleotide phosphate + Beta D glucose 6 phosphate -> 6-phospho-D-glucono-1,5-lactone + H+ + Nicotinamide adenine dinucleotide phosphate - reduced  (cytosol)
   Genes: WP_009815309.1

6. Glucose 6-phosphate dehydrogenase (G6PDH2r), EC 1.1.1.49
   D-Glucose 6-phosphate + Nicotinamide adenine dinucleotide phosphate <-> 6-phospho-D-glucono-1,5-lactone + H+ + Nicotinamide adenine dinucleotide phosphate - reduced  (cytosol)
   Genes: WP_009815309.1

7. 6-phosphogluconolactonase (PGL), EC 3.1.1.31
   6-phospho-D-glucono-1,5-lactone + H2O -> 6-Phospho-D-gluconate + H+  (cytosol)
   Genes: WP_009815308.1

8. Phosphogluconate dehydrogenase (GND), EC 1.1.1.44
   6-Phospho-D-gluconate + Nicotinamide adenine dinucleotide phosphate -> CO2 + Nicotinamide adenine dinucleotide phosphate - reduced + D-Ribulose 5-phosphate  (cytosol)
   Genes: WP_040618044.1

9. Ribulose 5-phosphate 3-epimerase (RPE), EC 5.1.3.1
   D-Ribulose 5-phosphate <-> D-Xylulose 5-phosphate  (cytosol)
   Genes: WP_009813286.1

10. Ribose-5-phosphate isomerase (RPI), EC 5.3.1.6
   Alpha-D-Ribose 5-phosphate <-> D-Ribulose 5-phosphate  (cytosol)
   Genes: WP_009814435.1 or WP_009814778.1

11. Sedoheptulose-bisphosphatase (SBP), EC 3.1.3.37
   H2O + Sedoheptulose 1,7-bisphosphate -> Phosphate + Sedoheptulose 7-phosphate  (cytosol)